A6KHA8
Organism: Rattus norvegicus (translated from human by orthology)
Evidence: text mining, prediction, high-throughput screens or automatic expansion of pathway diagrams; not curated as such by hand
Identifier: A6KHA8

Text-mined or predicted regulation:
- Transcription factors without a cited paper, each regulates transcription of A6KHA8: A0A8I5ZMQ8, E2f4, Ets1, Fos, Foxa1, Foxp1, Gata2, Gata3, Mitf, Prdm14, Tfap2c [PAZAR, DoRothEA confidence D]; A0A8I6AEB9 [ReMap, DoRothEA confidence D]; Egr1 [JASPAR, PAZAR, DoRothEA confidence C]; Ep300 [ENCODE-distal]